Galactose metabolism in Stieleria bergensis

Class: Carbohydrate metabolism. Proteins placed by automatic annotation (unreviewed entries).

Member: UDP-glucose 4-epimerase (EC 5.1.3.2). Genes: galE_1 (SV7mr_45330, A0A517T0U3)
  UDP-alpha-D-glucose = UDP-alpha-D-galactose [RHEA:22168]
